Tricarboxylic acid cycle in Halorubrum salinarum

Class: Carbohydrate metabolism. Proteins placed by automatic annotation (unreviewed entries).

Sub-pathway: (S)-malate from fumarate
Step 1 of 1: fumarate hydratase (EC 4.2.1.2). Genes: fumC (HPS36_13660, A0A7D3Y1A5)
  (S)-malate = fumarate + H2O [RHEA:12460]

Sub-pathway: isocitrate from oxaloacetate
Step 1 of 2: citrate synthase (unknown stereospecificity) (EC 2.3.3.16); citrate (Si)-synthase (EC 2.3.3.1). Genes: HPS36_02430 (A0A7D4BZK3)
  oxaloacetate + acetyl-CoA + H2O = citrate + CoA + H(+) [RHEA:16845]

Sub-pathway: succinate from succinyl-CoA (ligase route)
Step 1 of 1: succinate--CoA ligase (ADP-forming) (EC 6.2.1.5); succinate--CoA ligase (GDP-forming) (EC 6.2.1.4). Genes: sucD (HPS36_13675, A0A7D4BRM1), sucC (HPS36_13670, A0A7D4C2D5)
  succinate + ATP + CoA = succinyl-CoA + ADP + phosphate [RHEA:17661]
  GTP + succinate + CoA = succinyl-CoA + GDP + phosphate [RHEA:22120]
